Pathway: RNA degradation - Rubinisphaera brasiliensis
KEGG pathway pbs03018
Organism: Rubinisphaera brasiliensis (Prokaryotes > Bacteria > Planctomycetota > Rubinisphaera)
Projected from a reference pathway through KEGG orthologs, so not all of it need apply to this organism.
Class: Genetic Information Processing > Folding, sorting and degradation

Genes
- Plabr_4052: RNAse E [K08300; EC 3.1.26.12]
- Plabr_0609: enolase [K01689; EC 4.2.1.11]
- Plabr_4488: Polyribonucleotide nucleotidyltransferase [K00962; EC 2.7.7.8]
- Plabr_1547: DEAD/DEAH box helicase domain protein [K11927; EC 5.6.2.7]
- Plabr_2750: ribonuclease R [K12573; EC 3.1.13.1]
- Plabr_0361: DEAD/DEAH box helicase domain protein [K05592; EC 5.6.2.7]
- Plabr_3960: ATP-dependent DNA helicase RecQ [K03654; EC 5.6.2.4]
- Plabr_0756: transcription termination factor Rho [K03628]
- Plabr_0648: transcription termination factor Rho [K03628]
- Plabr_3419: 2,3 cyclic-nucleotide 2-phosphodiesterase [K18682; EC 3.1.-.-]
- Plabr_3461: Heat shock protein 70 [K04043]
- Plabr_4799: Chaperone protein dnaK [K04043]
- Plabr_3978: 60 kDa chaperonin [K04077; EC 5.6.1.7]
- Plabr_3980: 60 kDa chaperonin [K04077; EC 5.6.1.7]
- Plabr_3984: 60 kDa chaperonin [K04077; EC 5.6.1.7]
- Plabr_2677: Polyphosphate kinase [K00937; EC 2.7.4.1]
- Plabr_3013: polyphosphate kinase 2 [K22468; EC 2.7.4.34]
- Plabr_3336: Polynucleotide adenylyltransferase region [K00970; EC 2.7.7.19]
